Tryptophan metabolism - Streptomyces violaceoruber
KEGG pathway svu00380
Organism: Streptomyces violaceoruber (Prokaryotes > Bacteria > Actinomycetota > Streptomyces)
The steps and any description are KEGG's general ones. This genome's genes are matched to them by orthology.
Class: Metabolism > Amino acid metabolism

[Tryptophan metabolism, tryptophan => kynurenine => 2-aminomuconate (module M00038, partly present)]
1) L-Tryptophan => L-Formylkynurenine. L-Tryptophan + Oxygen <=> L-Formylkynurenine (R00678, EC 1.13.11.11). Catalysed by tryptophan 2,3-dioxygenase: B1H20_02185, B1H20_15625.
2) L-Formylkynurenine => L-Kynurenine. Reaction R01959. No gene is listed for this step.
3) L-Kynurenine => 3-Hydroxy-L-kynurenine. Reaction R01960. No gene is listed for this step.
4) 3-Hydroxy-L-kynurenine => 3-Hydroxyanthranilate. 3-Hydroxy-L-kynurenine + H2O <=> 3-Hydroxyanthranilate + L-Alanine (R02668, EC 3.7.1.3). Catalysed by kynureninase: B1H20_15620.
5) 3-Hydroxyanthranilate => 2-Amino-3-carboxymuconate semialdehyde. 3-Hydroxyanthranilate + Oxygen <=> 2-Amino-3-carboxymuconate semialdehyde (R02665, EC 1.13.11.6). Catalysed by 3-hydroxyanthranilate 3,4-dioxygenase: B1H20_29080.
6) 2-Amino-3-carboxymuconate semialdehyde => 2-Aminomuconate semialdehyde. 2-Amino-3-carboxymuconate semialdehyde <=> 2-Aminomuconate semialdehyde + CO2 (R04323, EC 4.1.1.45). Catalysed by aminocarboxymuconate-semialdehyde decarboxylase: B1H20_29075.
7) 2-Aminomuconate semialdehyde => 2-Aminomuconate. 2-Aminomuconate semialdehyde + NAD+ + H2O <=> 2-Aminomuconate + H+ + NADH (R03889, EC 1.2.1.32). Catalysed by aminomuconate-semialdehyde/2-hydroxymuconate-6-semialdehyde dehydrogenase: B1H20_29100.

[Further reactions]
* 2-Aminophenol => 2-Aminophenoxazin-3-one. 4 2-Aminophenol + 3 Oxygen <=> 2 2-Aminophenoxazin-3-one + 6 H2O (R00074, EC 1.10.3.4). Catalysed by o-aminophenol oxidase: B1H20_33335.
* 3-Hydroxyanthranilate => Cinnavalininate. 2 3-Hydroxyanthranilate + 4 Oxygen <=> Cinnavalininate + 2 Superoxide + 2 Hydrogen peroxide + 2 H+ (R02670, EC 1.11.1.21, 1.11.1.6). Catalysed by catalase: B1H20_02810, B1H20_24425, B1H20_26225, B1H20_29420; catalase-peroxidase: B1H20_02720.
* Indole-3-acetaldehyde => Indole-3-acetate. Indole-3-acetaldehyde + NAD+ + H2O <=> Indole-3-acetate + NADH + H+ (R02678, EC 1.2.1.3). Catalysed by aldehyde dehydrogenase (NAD+): B1H20_04245, B1H20_05500, B1H20_08530, B1H20_19620, B1H20_22910.
* (Indol-3-yl)acetamide => Indole-3-acetate. (Indol-3-yl)acetamide + H2O <=> Indole-3-acetate + Ammonia (R03096, EC 3.5.1.4, 3.5.1.-). Catalysed by amidase: B1H20_02780, B1H20_18905, B1H20_23890, B1H20_28340, B1H20_30070; indoleacetamide hydrolase: B1H20_02195.
* L-Formylkynurenine => Formylanthranilate. L-Formylkynurenine + H2O <=> Formylanthranilate + L-Alanine (R03936, EC 3.7.1.3). Catalysed by kynureninase: B1H20_15620.
* L-Kynurenine => Anthranilate. L-Kynurenine + H2O <=> Anthranilate + L-Alanine (R00987, EC 3.7.1.3). Catalysed by kynureninase: B1H20_15620.
* 2-Oxoadipate => Glutaryl-CoA. 2-Oxoadipate + CoA + NAD+ <=> Glutaryl-CoA + CO2 + NADH + H+ (R01933, EC 1.2.1.-). Catalysed by dihydrolipoyl dehydrogenase: B1H20_07775.
* Glutaryl-CoA => Crotonoyl-CoA. Glutaryl-CoA + Electron-transferring flavoprotein <=> Crotonoyl-CoA + Reduced electron-transferring flavoprotein + CO2 (R02488, EC 1.3.8.6). Catalysed by glutaryl-CoA dehydrogenase: B1H20_05750.
* Crotonoyl-CoA => (S)-3-Hydroxybutanoyl-CoA. (S)-3-Hydroxybutanoyl-CoA <=> Crotonoyl-CoA + H2O (R03026, EC 4.2.1.17). Catalysed by enoyl-CoA hydratase: B1H20_25660, B1H20_30100; 3-hydroxyacyl-CoA dehydrogenase / enoyl-CoA hydratase / 3-hydroxybutyryl-CoA epimerase: B1H20_29740, B1H20_31430.
* (S)-3-Hydroxybutanoyl-CoA => Acetoacetyl-CoA. (S)-3-Hydroxybutanoyl-CoA + NAD+ <=> Acetoacetyl-CoA + NADH + H+ (R01975, EC 1.1.1.35). Catalysed by 3-hydroxyacyl-CoA dehydrogenase / enoyl-CoA hydratase / 3-hydroxybutyryl-CoA epimerase: B1H20_29740, B1H20_31430.
* Acetoacetyl-CoA => Acetyl-CoA. 2 Acetyl-CoA <=> CoA + Acetoacetyl-CoA (R00238, EC 2.3.1.9). Catalysed by acetyl-CoA C-acetyltransferase: B1H20_00615, B1H20_12580, B1H20_13805, B1H20_25360, B1H20_29150, B1H20_29745, B1H20_31425.
* 2-Aminomuconate => gamma-Oxalocrotonate. 2-Aminomuconate + H2O <=> gamma-Oxalocrotonate + Ammonia (R03887, EC 3.5.99.5). Catalysed by 2-aminomuconate deaminase: B1H20_29085.
* 5-Hydroxyindoleacetaldehyde => 5-Hydroxyindoleacetate. 5-Hydroxyindoleacetaldehyde + NAD+ + H2O <=> 5-Hydroxyindoleacetate + H+ + NADH (R04903, EC 1.2.1.3). Catalysed by aldehyde dehydrogenase (NAD+): B1H20_04245, B1H20_05500, B1H20_08530, B1H20_19620, B1H20_22910.
